Pathway: Methane metabolism - Rickettsia peacockii
KEGG pathway rpk00680
Organism: Rickettsia peacockii (Prokaryotes > Bacteria > Alphaproteobacteria > Rickettsia)
The steps and any description are KEGG's general ones. This genome's genes are matched to them by orthology.
Class: Metabolism > Energy metabolism

Reactions:
Glycine => L-Serine. 5,10-Methylenetetrahydrofolate + Glycine + H2O <=> Tetrahydrofolate + L-Serine (R00945, EC 2.1.2.1). Catalysed by glycine hydroxymethyltransferase: glyA (RPR_03260).
Oxaloacetate => (S)-Malate. (S)-Malate + NAD+ <=> Oxaloacetate + NADH + H+ (R00342, EC 1.1.1.37). Catalysed by malate dehydrogenase: RPR_05955.
(2R)-3-Sulfolactate => 3-Sulfopyruvate. (2R)-3-Sulfolactate + NAD+ <=> 3-Sulfopyruvate + NADH + H+ (R07136, EC 1.1.1.37). Catalysed by malate dehydrogenase: RPR_05955.
L-Serine => 5,10-Methylenetetrahydromethanopterin. L-Serine + 5,6,7,8-Tetrahydromethanopterin <=> 5,10-Methylenetetrahydromethanopterin + Glycine + H2O (R09099, EC 2.1.2.1). Catalysed by glycine hydroxymethyltransferase: glyA.
